Organism: Trachymyrmex cornetzi. Proteins placed by automatic annotation (unreviewed entries).

Sub-pathway: kynurenate from L-kynurenine
Step 1 of 2: cysteine-S-conjugate beta-lyase (EC 4.4.1.13). Genes: ALC57_00950 (A0A195EP71)
  an S-substituted L-cysteine + H2O = a thiol + pyruvate + NH4(+) [RHEA:18121]

Pathway: L-kynurenine degradation (amino-acid degradation) in Trachymyrmex cornetzi.
